Peptidoglycan biosynthesis in Chlorobaculum thiosulfatiphilum

Class: Cell wall biogenesis. Proteins placed by automatic annotation (unreviewed entries).

Member: D-alanine--D-alanine ligase (EC 6.3.2.4). Genes: ddl (FGF66_11285, A0A5C4S1T3)
  2 D-alanine + ATP = D-alanyl-D-alanine + ADP + phosphate + H(+) [RHEA:11224]
Member: UDP-N-acetylmuramate dehydrogenase (EC 1.3.1.98). Genes: murB (FGF66_00890, A0A5C4SAS9)
  UDP-N-acetyl-alpha-D-muramate + NADP(+) = UDP-N-acetyl-3-O-(1-carboxyvinyl)-alpha-D-glucosamine + NADPH + H(+) [RHEA:12248]
Member: glutamate racemase (EC 5.1.1.3). Genes: murI (FGF66_06065, A0A5C4S853)
  L-glutamate = D-glutamate [RHEA:12813]
Member: UDP-N-acetylmuramoyl-L-alanine--D-glutamate ligase (EC 6.3.2.9). Genes: murD (FGF66_10595, A0A5C4S287)
  UDP-N-acetyl-alpha-D-muramoyl-L-alanine + D-glutamate + ATP = UDP-N-acetyl-alpha-D-muramoyl-L-alanyl-D-glutamate + ADP + phosphate + H(+) [RHEA:16429]
Member: UDP-N-acetylglucosamine 1-carboxyvinyltransferase (EC 2.5.1.7). Genes: murA (FGF66_06605, A0A5C4S6R4)
  phosphoenolpyruvate + UDP-N-acetyl-alpha-D-glucosamine = UDP-N-acetyl-3-O-(1-carboxyvinyl)-alpha-D-glucosamine + phosphate [RHEA:18681]
Member: UDP-N-acetylmuramate--L-alanine ligase (EC 6.3.2.8). Genes: murC (FGF66_10610, A0A5C4S235)
  UDP-N-acetyl-alpha-D-muramate + L-alanine + ATP = UDP-N-acetyl-alpha-D-muramoyl-L-alanine + ADP + phosphate + H(+) [RHEA:23372]
Member: UDP-N-acetylmuramoyl-L-alanyl-D-glutamate--2,6-diaminopimelate ligase (EC 6.3.2.13). Genes: murE (FGF66_10580, A0A5C4S465)
  UDP-N-acetyl-alpha-D-muramoyl-L-alanyl-D-glutamate + meso-2,6-diaminopimelate + ATP = UDP-N-acetyl-alpha-D-muramoyl-L-alanyl-gamma-D-glutamyl-meso-2,6-diaminopimelate + ADP + phosphate + H(+) [RHEA:23676]
Member: peptidoglycan glycosyltransferase (EC 2.4.99.28). Genes: rodA (FGF66_06095, A0A5C4S6J4), mtgA (FGF66_01840, A0A5C4SA51)
  [GlcNAc-(1->4)-Mur2Ac(oyl-L-Ala-gamma-D-Glu-L-Lys-D-Ala-D-Ala)](n)-di-trans,octa-cis-undecaprenyl diphosphate + beta-D-GlcNAc-(1->4)-Mur2Ac(oyl-L-Ala-gamma-D-Glu-L-Lys-D-Ala-D-Ala)-di-trans,octa-cis-undecaprenyl diphosphate = [GlcNAc-(1->4)-Mur2Ac(oyl-L-Ala-gamma-D-Glu-L-Lys-D-Ala-D-Ala)](n+1)-di-trans,octa-cis-undecaprenyl diphosphate + di-trans,octa-cis-undecaprenyl diphosphate + H(+) [RHEA:23708]
Member: UDP-N-acetylmuramoyl-tripeptide--D-alanyl-D-alanine ligase (EC 6.3.2.10). Genes: murF (FGF66_10585, A0A5C4S313)
  D-alanyl-D-alanine + UDP-N-acetyl-alpha-D-muramoyl-L-alanyl-gamma-D-glutamyl-meso-2,6-diaminopimelate + ATP = UDP-N-acetyl-alpha-D-muramoyl-L-alanyl-gamma-D-glutamyl-meso-2,6-diaminopimeloyl-D-alanyl-D-alanine + ADP + phosphate + H(+) [RHEA:28374]
Member: phospho-N-acetylmuramoyl-pentapeptide-transferase (EC 2.7.8.13). Genes: mraY (FGF66_10590, A0A5C4S1Z4)
  UDP-N-acetyl-alpha-D-muramoyl-L-alanyl-gamma-D-glutamyl-meso-2,6-diaminopimeloyl-D-alanyl-D-alanine + di-trans,octa-cis-undecaprenyl phosphate = di-trans,octa-cis-undecaprenyl diphospho-N-acetyl-alpha-D-muramoyl-L-alanyl-D-glutamyl-meso-2,6-diaminopimeloyl-D-alanyl-D-alanine + UMP [RHEA:28386]
Member: undecaprenyldiphospho-muramoylpentapeptide beta-N-acetylglucosaminyltransferase (EC 2.4.1.227). Genes: murG (FGF66_10605, A0A5C4S2I1)
  di-trans,octa-cis-undecaprenyl diphospho-N-acetyl-alpha-D-muramoyl-L-alanyl-D-glutamyl-meso-2,6-diaminopimeloyl-D-alanyl-D-alanine + UDP-N-acetyl-alpha-D-glucosamine = di-trans,octa-cis-undecaprenyl diphospho-[N-acetyl-alpha-D-glucosaminyl-(1->4)]-N-acetyl-alpha-D-muramoyl-L-alanyl-D-glutamyl-meso-2,6-diaminopimeloyl-D-alanyl-D-alanine + UDP + H(+) [RHEA:31227]
Other members. Genes: FGF66_07085 (A0A5C4S5V0)
